EMBL GEMs Xenorhabdus nematophila AN6 1: Transport, Outer Membrane
Organism: Xenorhabdus nematophila AN6 1
32 reactions and 22 genes.
The model file names no subsystems; reactions are grouped by the subsystem or pathway that their identifiers have in BiGG, VMH, KEGG or MetaCyc, so a group may be only a fragment of its pathway.

reaction | equation | compartment | EC | gene rule | PMID
1,4-alpha-D-glucan transport via diffusion (extracellular to periplasm) irreversible | 1,4-alpha-D-glucan [extracellular space] -> 1,4-alpha-D-glucan [periplasm] | several | 2.4.1.161 | WP_013185586.1 | -
Arsenate transporter (extracellular to periplasm) | Arsenate [extracellular space] <-> Arsenate [periplasm] | several | - | WP_010846063.1 or WP_013184648.1 | -
Benzoate transport via diffusion (extracellular to periplasm) | Benzoate [extracellular space] <-> Benzoate [periplasm] | several | - | WP_010846063.1 or WP_013184648.1 | -
Chloramphenicol transport via TolC system | Chloramphenicol [periplasm] + H+ [periplasm] -> H+ [cytosol] + Chloramphenicol [extracellular space] | several | - | (WP_010847426.1 and WP_010847427.1 and WP_013185468.1) or (WP_010847426.1 and WP_013183587.1 and WP_013185468.1) or (WP_013183587.1 and WP_013183588.1 and WP_013185468.1) | -
Fatty acid (dodecanoate) transport via facilitated irreversible diffusion (extracellular to periplasm) | Dodecanoate (n-C12:0) [extracellular space] -> Dodecanoate (n-C12:0) [periplasm] | several | - | WP_013184891.1 | -
Doxorubicin transport via TolC system | Doxorubicin [periplasm] + H+ [periplasm] -> H+ [cytosol] + Doxorubicin [extracellular space] | several | - | (WP_010847426.1 and WP_010847427.1 and WP_013185468.1) or (WP_010847426.1 and WP_013183587.1 and WP_013185468.1) or (WP_013183587.1 and WP_013183588.1 and WP_013185468.1) | -
Ferric-dicitrate transport via ton system (extracellular) | Fe(III)dicitrate [extracellular space] + H+ [periplasm] -> H+ [cytosol] + Fe(III)dicitrate [periplasm] | several | - | (WP_010846000.1 and WP_010846269.1 and WP_013183211.1 and WP_013185286.1) or (WP_010846000.1 and WP_010848291.1 and WP_013185272.1 and WP_013185286.1) | -
Fe-enterobactin transport via ton system (extracellular) | Fe-enterobactin [extracellular space] + H+ [periplasm] -> H+ [cytosol] + Fe-enterobactin [periplasm] | several | - | (WP_010846000.1 and WP_010846269.1 and WP_013185286.1) or (WP_010846000.1 and WP_010848291.1 and WP_013183737.1 and WP_013185286.1) or (WP_010846000.1 and WP_010848291.1 and WP_013184335.1 and WP_013185286.1) | -
Ferrioxamine B fe transport via diffusion extracellular to periplasm | Ferrioxamine-B-fe [extracellular space] <-> Ferrioxamine-B-fe [periplasm] | several | - | - | -
Fusidic acid transport via TolC system | Fusidic acid [periplasm] + H+ [periplasm] -> H+ [cytosol] + Fusidic acid [extracellular space] | several | - | (WP_010847426.1 and WP_010847427.1 and WP_013185468.1) or (WP_010847426.1 and WP_013183587.1 and WP_013185468.1) or (WP_013183587.1 and WP_013183588.1 and WP_013185468.1) | -
Guanine transport via diffusion (extracellular to periplasm) | Guanine [extracellular space] <-> Guanine [periplasm] | several | - | WP_010846063.1 or WP_013184648.1 | -
Hexadecanoate transport via facilitated irreversible diffusion (extracellular to periplasm) | Hexadecanoate (n-C16:0) [extracellular space] -> Hexadecanoate (n-C16:0) [periplasm] | several | - | WP_013184891.1 | -
Hexadecenoate transport via facilitated irreversible diffusion (extracellular to periplasm) | Hexadecenoate (n-C16:1) [extracellular space] -> Hexadecenoate (n-C16:1) [periplasm] | several | - | WP_013184891.1 | -
4-hydroxyphenylacetate transport via diffusion (extracellular to periplasm) | 4-Hydroxyphenylacetate [extracellular space] <-> 4-Hydroxyphenylacetate [periplasm] | several | - | WP_010846281.1 or WP_013183934.1 or WP_013185293.1 or WP_041573685.1 | -
Inosine transport via diffusion (extracellular to periplasm) | Inosine [extracellular space] <-> Inosine [periplasm] | several | - | - | -
Maltohexaose transport via diffusion (extracellular to periplasm) irreversible | Maltohexaose [extracellular space] -> Maltohexaose [periplasm] | several | - | WP_013185586.1 | -
MaltopentaoseMaltotriose transport via diffusion (extracellular to periplasm) irreversible | Maltopentaose [extracellular space] -> Maltopentaose [periplasm] | several | - | WP_013185586.1 | -
MaltoseMaltotriose transport via diffusion (extracellular to periplasm) irreversible | Maltose [extracellular space] -> Maltose [periplasm] | several | - | WP_013185586.1 | -
Maltotriose transport via diffusion (extracellular to periplasm) irreversible | Maltotriose [extracellular space] -> Maltotriose [periplasm] | several | - | WP_013185586.1 | -
MaltotetraoseMaltotriose transport via diffusion (extracellular to periplasm) irreversible | Maltotetraose [extracellular space] -> Maltotetraose [periplasm] | several | - | WP_013185586.1 | -
Minocycline transport via TolC system | H+ [periplasm] + Minocycline [periplasm] -> H+ [cytosol] + Minocycline [extracellular space] | several | - | (WP_010847426.1 and WP_010847427.1 and WP_013185468.1) or (WP_010847426.1 and WP_013183587.1 and WP_013185468.1) or (WP_013183587.1 and WP_013183588.1 and WP_013185468.1) | -
Octadecanoate transport via facilitated irreversible diffusion (extracellular to periplasm) | Octadecanoate (n-C18:0) [extracellular space] -> Octadecanoate (n-C18:0) [periplasm] | several | - | WP_013184891.1 | -
Octadecenoate (n-C18:1) transport via facilitated irreversible diffusion (extracellular to periplasm) | Octadecenoate (n-C18:1) [extracellular space] -> Octadecenoate (n-C18:1) [periplasm] | several | - | WP_013184891.1 | -
Salmochelin S4 Fe III transport via ton system extracellular | H+ [periplasm] + Salmochelin-S4-Fe-III [extracellular space] -> H+ [cytosol] + Salmochelin-S4-Fe-III [periplasm] | several | - | (WP_010846000.1 and WP_010848291.1 and WP_013183737.1 and WP_013185286.1) or (WP_010846000.1 and WP_010848291.1 and WP_013184335.1 and WP_013185286.1) or (WP_010846000.1 and WP_010848291.1 and WP_013184615.1 and WP_013185286.1) | -
Toluene  outer membrane porin transport | Toluene [extracellular space] <-> Toluene [periplasm] | several | - | WP_010846063.1 or WP_013184648.1 | -
Tetradecanoate transport via facilitated irreversible diffusion (extracellular to periplasm) | Tetradecanoate (n-C14:0) [extracellular space] -> Tetradecanoate (n-C14:0) [periplasm] | several | - | WP_013184891.1 | -
Tetradecenoate transport via facilitated irreversible diffusion (extracellular to periplasm) | Tetradecenoate (n-C14:1) [extracellular space] -> Tetradecenoate (n-C14:1) [periplasm] | several | - | WP_013184891.1 | -
Tetracycline transport via TolC system | H+ [periplasm] + Tetracycline [periplasm] -> H+ [cytosol] + Tetracycline [extracellular space] | several | - | (WP_010847426.1 and WP_010847427.1 and WP_013185468.1) or (WP_010847426.1 and WP_013183587.1 and WP_013185468.1) or (WP_013183587.1 and WP_013183588.1 and WP_013185468.1) | -
Novobiocin transport via diffusion (extracellular to periplasm) | Novobiocin [extracellular space] <-> Novobiocin [periplasm] | several | - | none (spontaneous) | -
Novobiocin transport via TolC system | H+ [periplasm] + Novobiocin [periplasm] -> H+ [cytosol] + Novobiocin [extracellular space] | several | - | (WP_010847426.1 and WP_010847427.1 and WP_013185468.1) or (WP_010847426.1 and WP_013183587.1 and WP_013185468.1) or (WP_013183587.1 and WP_013183588.1 and WP_013185468.1) | -
Rifampin transport via diffusion (extracellular to periplasm) | Rifampin [extracellular space] <-> Rifampin [periplasm] | several | - | none (spontaneous) | -
Rifampin transport via TolC system | H+ [periplasm] + Rifampin [periplasm] -> H+ [cytosol] + Rifampin [extracellular space] | several | - | (WP_010847426.1 and WP_010847427.1 and WP_013185468.1) or (WP_010847426.1 and WP_013183587.1 and WP_013185468.1) or (WP_013183587.1 and WP_013183588.1 and WP_013185468.1) | -